Pyridoxine 5'-phosphate biosynthesis in Halarcobacter anaerophilus

Class: Cofactor biosynthesis. Proteins placed by automatic annotation (unreviewed entries).

Sub-pathway: pyridoxine 5'-phosphate from D-erythrose 4-phosphate
Step 4 of 5: 4-hydroxythreonine-4-phosphate dehydrogenase (EC 1.1.1.262). Genes: pdxA (CRV06_11070, A0A4Q0Y189)
  4-(phosphooxy)-L-threonine + NAD(+) = 3-amino-2-oxopropyl phosphate + CO2 + NADH [RHEA:32275]
Step 5 of 5: pyridoxine 5'-phosphate synthase (EC 2.6.99.2). Genes: pdxJ (CRV06_11065, A0A4Q0XWI1)
  3-amino-2-oxopropyl phosphate + 1-deoxy-D-xylulose 5-phosphate = pyridoxine 5'-phosphate + phosphate + 2 H2O + H(+) [RHEA:15265]
